Organism: Mucinivorans hirudinis. Proteins placed by automatic annotation (unreviewed entries).

Sub-pathway: GDP-L-fucose from GDP-alpha-D-mannose
Step 2 of 2: GDP-L-fucose synthase (EC 1.1.1.271). Genes: fcl (BN938_2813, A0A060REP9)
  GDP-beta-L-fucose + NADP(+) = GDP-4-dehydro-alpha-D-rhamnose + NADPH + H(+) [RHEA:18885]

Pathway: GDP-L-fucose biosynthesis via de novo pathway (nucleotide-sugar biosynthesis) in Mucinivorans hirudinis.
